Pyrimidine catabolism in Pseudonocardia acaciae DSM 45401
Subsystem of EMBL GEMs Pseudonocardia acaciae DSM 45401, a genome-scale metabolic model of Pseudonocardia acaciae DSM 45401. It holds 3 reactions and 2 genes.
The model file names no subsystems; reactions are grouped by the subsystem or pathway that their identifiers have in BiGG, VMH, KEGG or MetaCyc, so a group may be only a fragment of its pathway.

1. Dihydropyrimidinase (5,6-dihydrouracil) (DHPM1), EC 3.5.2.2
   5,6-dihydrouracil + H2O => H+ + N-Carbamoyl-beta-alanine  (cytosol)
   Genes: WP_028922113.1

2. B-ureidopropionase (UPPN), EC 3.5.1.6
   2 H+ + H2O + N-Carbamoyl-beta-alanine => Beta-Alanine + CO2 + Ammonium  (cytosol)
   Genes: WP_028922277.1

3. Dihydrouracil dehydrogenase (NADP) (DURAD), EC 1.3.1.2
   5,6-dihydrouracil + NADP+ <=> H+ + NADPH + Uracil  (cytosol)

Genes: WP_028922113.1, WP_028922277.1